MapMan bin: Amino acid metabolism > biosynthesis > glutamate family > histidine > ATP phosphoribosyl transferase
Species: Cucumis sativus L.
Database: MapMan bin assignment (PLAZA 5.0)
Identifier: 4.1.1.2.2
Parent bin: Amino acid metabolism > biosynthesis > glutamate family > histidine

Genes assigned to this bin (1):
- CsaV3_5G029840
